Organism: Brassica oleracea
Source: MapMan bin assignment (PLAZA 5.0)

Genes assigned to this bin (1):
- BolC9t56500H

MapMan bin: RNA biosynthesis > RNA polymerase II-dependent transcription > transcription elongation > ELONGATOR transcription elongation complex > component ELP6
Identifier: 15.3.5.2.6
Parent bin: RNA biosynthesis > RNA polymerase II-dependent transcription > transcription elongation > ELONGATOR transcription elongation complex
